A KEGG organism pathway
Organism: Halomonas huangheensis (Prokaryotes > Bacteria > other Gammaproteobacteria > Halomonas)
Projected from a reference pathway through KEGG orthologs, so not all of it need apply to this organism.

Reactions:
* Methylphosphonate => alpha-D-Ribose 1-methylphosphonate 5-triphosphate. ATP + Methylphosphonate <=> alpha-D-Ribose 1-methylphosphonate 5-triphosphate + Adenine (R10185, EC 2.7.8.37). Catalysed by alpha-D-ribose 1-methylphosphonate 5-triphosphate synthase subunit PhnL: AR456_02055; alpha-D-ribose 1-methylphosphonate 5-triphosphate synthase subunit PhnI: AR456_02040; alpha-D-ribose 1-methylphosphonate 5-triphosphate synthase subunit PhnH: AR456_02035; alpha-D-ribose 1-methylphosphonate 5-triphosphate synthase subunit PhnG: AR456_02030.
* alpha-D-Ribose 1-methylphosphonate 5-triphosphate => alpha-D-Ribose 1-methylphosphonate 5-phosphate. alpha-D-Ribose 1-methylphosphonate 5-triphosphate + H2O <=> alpha-D-Ribose 1-methylphosphonate 5-phosphate + Diphosphate (R10186, EC 3.6.1.63). Catalysed by alpha-D-ribose 1-methylphosphonate 5-triphosphate diphosphatase: AR456_02060.
* alpha-D-Ribose 1-methylphosphonate 5-phosphate => Methane + alpha-D-Ribose 1,2-cyclic phosphate 5-phosphate. alpha-D-Ribose 1-methylphosphonate 5-phosphate + S-Adenosyl-L-methionine + Reduced acceptor <=> alpha-D-Ribose 1,2-cyclic phosphate 5-phosphate + Methane + L-Methionine + 5'-Deoxyadenosine + Acceptor (R10204, EC 4.7.1.1). Catalysed by alpha-D-ribose 1-methylphosphonate 5-phosphate C-P lyase: AR456_02045.
* alpha-D-Ribose 1,2-cyclic phosphate 5-phosphate => D-Ribose 1,5-bisphosphate. alpha-D-Ribose 1,2-cyclic phosphate 5-phosphate + H2O <=> D-Ribose 1,5-bisphosphate (R10205, EC 3.1.4.55). Catalysed by phosphoribosyl 1,2-cyclic phosphate phosphodiesterase: AR456_02070.

Name of this pathway: Phosphonate and phosphinate metabolism - Halomonas huangheensis
KEGG pathway hhu00440
Class: Metabolism > Metabolism of other amino acids
